Siroheme biosynthesis in Leeia aquatica

Class: Porphyrin-containing compound metabolism. Proteins placed by automatic annotation (unreviewed entries).

Sub-pathway: precorrin-2 from uroporphyrinogen III
Step 1 of 1: uroporphyrinogen-III C-methyltransferase (EC 2.1.1.107); sirohydrochlorin ferrochelatase (EC 4.99.1.4); precorrin-2 dehydrogenase (EC 1.3.1.76). Genes: cobA (HF682_13175, A0A847SJM7)
  uroporphyrinogen III + 2 S-adenosyl-L-methionine = precorrin-2 + 2 S-adenosyl-L-homocysteine + H(+) [RHEA:32459]
  siroheme + 2 H(+) = sirohydrochlorin + Fe(2+) [RHEA:24360]
  precorrin-2 + NAD(+) = sirohydrochlorin + NADH + 2 H(+) [RHEA:15613]
